MapMan bin: Phytohormone action > salicylic acid > perception and signal transduction
Species: Capsicum annuum
Database: MapMan bin assignment (PLAZA 5.0)
Identifier: 11.8.2
Parent bin: Phytohormone action > salicylic acid
Child terms with annotated genes: Phytohormone action > salicylic acid > perception and signal transduction > receptor protein (NPR3/4) (2); Phytohormone action > salicylic acid > perception and signal transduction > receptor protein (NPR1) (1)

Phytohormone action > salicylic acid > perception and signal transduction > receptor protein (NPR3/4) (2):
CAN.G946.7 CAN.G1202.18

Phytohormone action > salicylic acid > perception and signal transduction > receptor protein (NPR1) (1):
- CAN.G1386.2
